A KEGG organism pathway
Organism: Fusarium keratoplasticum (Eukaryotes > Fungi > Ascomycetes > Sordariomycetes)
Genes are placed on KEGG's reference pathway by orthology. The organism may not use every step.

Genes
* NCS57_00999700: hypothetical protein [K10956]
* NCS57_00030600: Protein transport protein Sec61 subunit beta [K09481]
* NCS57_00438300: hypothetical protein [K07342]
* NCS57_00240000: Translocation protein SEC62 [K12275]
* NCS57_00638900: J domain-containing protein [K09540]
* NCS57_00099200: Dolichyl-diphosphooligosaccharide--protein glycosyltransferase subunit 1 [K12666]
* NCS57_00165900: Dolichyl-diphosphooligosaccharide--protein glycosyltransferase subunit 2 [K12667]
* NCS57_00591200: Dolichyl-diphosphooligosaccharide--protein glycosyltransferase subunit OST2 [K12668]
* NCS57_00714400: hypothetical protein [K12669]
* NCS57_00786000: Dolichyl-diphosphooligosaccharide--protein glycosyltransferase subunit WBP1 [K12670]
* NCS57_01161600: Mannosyl-oligosaccharide glucosidase [K01228; EC 3.2.1.106]
* NCS57_00067000: Nucleotide exchange factor SIL1 [K14001]
* NCS57_00699000: hypothetical protein [K09486]
* NCS57_00287400: Endoplasmic reticulum chaperone BiP [K09490; EC 5.6.1.10]
* NCS57_00549400: J domain-containing protein [K09523]

This pathway is Protein processing in endoplasmic reticulum - Fusarium keratoplasticum.
KEGG pathway fkr04141
Class: Genetic Information Processing > Folding, sorting and degradation
